Gut microbiome atlas model msp_1989: Fructose and mannose metabolism
Organism: unclassified Bacteroidales (metagenomic species pangenome msp_1989)
10 reactions.
The model file names no subsystems; reactions are grouped by the subsystem or pathway that their identifiers have in BiGG, VMH, KEGG or MetaCyc, so a group may be only a fragment of its pathway.

- NAD + Sorbitol ⇌ NADH + H+ + D-Fructose in the cytosol. D-Glucitol:NAD+ 2-oxidoreductase (EC 1.1.1.14, 1.1.1.15), no gene assigned.
- D-mannose-6-phosphate ⇌ D-Mannose1-phosphate in the cytosol. D-Mannose 6-phosphate 1,6-phosphomutase (EC 5.4.2.8), no gene assigned.
- GTP + D-Mannose1-phosphate ⇌ PPi + GDP-mannose in the cytosol. GTP:alpha-D-mannose-1-phosphate guanylyltransferase (EC 2.7.7.13), no gene assigned.
- H2O + 2 NAD + GDP-mannose → 2 NADH + 3 H+ + GDP-D-mannuronate in the cytosol. GDP-D-mannose:NAD+ 6-oxidoreductase (EC 1.1.1.132), no gene assigned.
- GDP-mannose → H2O + GDP-4-dehydro-D-rhamnose in the cytosol. GDPmannose 4,6-hydro-lyase (EC 4.2.1.47), no gene assigned.
- NADPH + H+ + GDP-4-dehydro-D-rhamnose → NADP + GDP-L-fucose in the cytosol. GDP-L-fucose:NADP+ 4-oxidoreductase (3,5-epimerizing) (EC 1.1.1.271), no gene assigned.
- ATP + D-fructose-1-phosphate → ADP + D-fructose-1,6-bisphosphate in the cytosol. ATP:D-fructose-1-phosphate 6-phosphotransferase (EC 2.7.1.56), no gene assigned.
- L-Fuculose1-phosphate ⇌ Glycerone-phosphate + L-Lactaldehyde in the cytosol. L-Fuculose-1-phosphate lactaldehyde-lyase (EC 4.1.2.17), no gene assigned.
- L-Rhamnulose 1-phosphate ⇌ Glycerone-phosphate + L-Lactaldehyde in the cytosol. L-Rhamnulose-1-phosphate lactaldehyde-lyase (EC 4.1.2.19), no gene assigned.
- D-fructose-1-phosphate → Glycerone-phosphate + D-Glyceraldehyde in the cytosol. D-Fructose 1-phosphate D-glyceraldehyde-3-phosphate-lyase (EC 4.1.2.13), no gene assigned.